Adenosylcobalamin biosynthesis in Sphingopyxis indica

Class: Cofactor biosynthesis. Proteins placed by automatic annotation (unreviewed entries).

Sub-pathway: adenosylcobalamin from cob(II)yrinate a,c-diamide
Step 2 of 7: corrinoid adenosyltransferase (EC 2.5.1.17). Genes: SAMN06295955_11056 (A0A239JGD7)
  2 cob(II)yrinate a,c diamide + reduced [electron-transfer flavoprotein] + 2 ATP = 2 adenosylcob(III)yrinate a,c-diamide + 2 triphosphate + oxidized [electron-transfer flavoprotein] + 3 H(+) [RHEA:11528]
  2 cob(II)alamin + reduced [electron-transfer flavoprotein] + 2 ATP = 2 adenosylcob(III)alamin + 2 triphosphate + oxidized [electron-transfer flavoprotein] + 3 H(+) [RHEA:28671]
